One subsystem of EMBL GEMs Croceicoccus naphthovorans PQ 2, a genome-scale metabolic model of Croceicoccus naphthovorans PQ 2: 3 reactions and 2 genes.
The model file names no subsystems; reactions are grouped by the subsystem or pathway that their identifiers have in BiGG, VMH, KEGG or MetaCyc, so a group may be only a fragment of its pathway.

- ATP + 2 H+ + 2-Dehydro-D-gluconate => ADP + 6-Phospho-2-dehydro-D-gluconate in the cytosol. Dehydrogluconokinase (EC 2.7.1.13), encoded by WP_047821506.1.
- Nicotinamide adenine dinucleotide phosphate - reduced + 6-Phospho-2-dehydro-D-gluconate <=> 6-Phospho-D-gluconate + 2 H+ + Nicotinamide adenine dinucleotide phosphate in the cytosol. Phosphogluconate 2 dehydrogenase (EC 1.1.1.43), encoded by WP_047823620.1.
- Flavin adenine dinucleotide oxidized [cytosol] + D-Gluconate [periplasm] <=> Flavin adenine dinucleotide reduced [cytosol] + 2-Dehydro-D-gluconate [periplasm]. GADktpp (EC 1.1.99.3), no gene assigned.

Genes: WP_047821506.1, WP_047823620.1

Subsystem: Glycolysis